Membrane Metabolism in Desulfamplus magnetovallimortis
Subsystem of EMBL GEMs Desulfamplus magnetovallimortis, a genome-scale metabolic model of Desulfamplus magnetovallimortis. It holds 9 reactions and 4 genes.
The model file names no subsystems; reactions are grouped by the subsystem or pathway that their identifiers have in BiGG, VMH, KEGG or MetaCyc, so a group may be only a fragment of its pathway.

reaction | equation | compartment | EC | gene rule | PMID
FASm220 | 3 H+ + (S)-Methylmalonyl-CoA + 2 NADPH + Arachidic acid => CO2 + CoA + H2O + 2 NADP+ + Methyl behenic acid | cytosol | - | WP_080798627.1 | -
FASm240 | 3 H+ + (S)-Methylmalonyl-CoA + 2 NADPH + Methyl behenic acid => CO2 + CoA + H2O + 2 NADP+ + Dimethyl lignoceric acid | cytosol | - | WP_080798627.1 | -
FASm260 | 3 H+ + (S)-Methylmalonyl-CoA + 2 NADPH + Dimethyl lignoceric acid => CO2 + CoA + H2O + 2 NADP+ + Tri-methyl hexacosanoate | cytosol | - | WP_080798627.1 | -
FASm280 | 3 H+ + (S)-Methylmalonyl-CoA + 2 NADPH + Tri-methyl hexacosanoate => CO2 + CoA + H2O + 2 NADP+ + Tetra-methyl octacosanoate | cytosol | - | WP_080798627.1 | -
PDIMAS | 2 H+ + 2 Tetra-methyl octacosanoate + Phthiocerol A => 2 H2O + Phthiocerol dimycocerosate A (Mtb) | cytosol | - | - | -
PREPTHS | 14 H+ + 2 Malonyl-CoA + 2 (S)-Methylmalonyl-CoA + 10 NADPH + Eicosanoyl-ACP (n-C20:0) => 2 CO2 + 4 CoA + 5 H2O + 10 NADP+ + Phthiocerol precursor bound ACP | cytosol | - | WP_080798627.1 and WP_080798633.1 and WP_080798635.1 and WP_080798670.1 | -
PREPHACPH | H2O + Phthiocerol precursor bound ACP => Acyl carrier protein + H+ + Phthiocerol precursor | cytosol | - | - | -
PHTHDLS | H+ + Phthiocerol precursor => CO2 + Phthiodolone | cytosol | - | - | -
PHTHS | S-Adenosyl-L-methionine + NADPH + Phthiodolone => S-Adenosyl-L-homocysteine + NADP+ + Phthiocerol A | cytosol | - | - | -